D-alanine biosynthesis in Chitinophaga polysaccharea

Class: Amino-acid biosynthesis. Proteins placed by automatic annotation (unreviewed entries).

Sub-pathway: D-alanine from L-alanine
Step 1 of 1: alanine racemase (EC 5.1.1.1). Genes: FHW36_1011093 (A0A561Q496)
  L-alanine = D-alanine [RHEA:20249]
